Siroheme biosynthesis in Parashewanella curva

Class: Porphyrin-containing compound metabolism. Proteins placed by automatic annotation (unreviewed entries).

Sub-pathway: precorrin-2 from uroporphyrinogen III
Step 1 of 1: uroporphyrinogen-III C-methyltransferase (EC 2.1.1.107); sirohydrochlorin ferrochelatase (EC 4.99.1.4); precorrin-2 dehydrogenase (EC 1.3.1.76). Genes: cobA (D5018_04105, A0A3L8Q0Q5)
  uroporphyrinogen III + 2 S-adenosyl-L-methionine = precorrin-2 + 2 S-adenosyl-L-homocysteine + H(+) [RHEA:32459]
  siroheme + 2 H(+) = sirohydrochlorin + Fe(2+) [RHEA:24360]
  precorrin-2 + NAD(+) = sirohydrochlorin + NADH + 2 H(+) [RHEA:15613]
